Pathway: Folate biosynthesis - Corynebacterium terpenotabidum
KEGG pathway cter00790
Organism: Corynebacterium terpenotabidum (Prokaryotes > Bacteria > Actinomycetota > Corynebacterium)
Genes are placed on KEGG's reference pathway by orthology. The organism may not use every step.
Class: Metabolism > Metabolism of cofactors and vitamins

[Tetrahydrofolate biosynthesis, GTP => THF (module M00126, complete in this genome)]
(1) GTP => Formamidopyrimidine nucleoside triphosphate. GTP + H2O <=> Formamidopyrimidine nucleoside triphosphate (R00428, EC 3.5.4.16). Catalysed by GTP cyclohydrolase IA: folE (A606_01950).
(2) Formamidopyrimidine nucleoside triphosphate => 2,5-Diaminopyrimidine nucleoside triphosphate. Formamidopyrimidine nucleoside triphosphate + H2O <=> 2,5-Diaminopyrimidine nucleoside triphosphate + Formate (R05046, EC 3.5.4.16). Catalysed by GTP cyclohydrolase IA: folE.
(3) 2,5-Diaminopyrimidine nucleoside triphosphate <=> 2,5-Diamino-6-(5'-triphosphoryl-3',4'-trihydroxy-2'-oxopentyl)-amino-4-oxopyrimidine (R05048, EC 3.5.4.16). Catalysed by GTP cyclohydrolase IA: folE.
(4) 2,5-Diamino-6-(5'-triphosphoryl-3',4'-trihydroxy-2'-oxopentyl)-amino-4-oxopyrimidine => 7,8-Dihydroneopterin 3'-triphosphate. 7,8-Dihydroneopterin 3'-triphosphate + H2O <=> 2,5-Diamino-6-(5'-triphosphoryl-3',4'-trihydroxy-2'-oxopentyl)-amino-4-oxopyrimidine (R04639, EC 3.5.4.16). Catalysed by GTP cyclohydrolase IA: folE.
(5) 7,8-Dihydroneopterin 3'-triphosphate => Dihydroneopterin phosphate. Reaction R04638. No gene is listed for this step.
(6) Dihydroneopterin phosphate => 7,8-Dihydroneopterin. Reaction R04621. No gene is listed for this step.
- Alternative to steps 5-6: 7,8-Dihydroneopterin 3'-triphosphate => 7,8-Dihydroneopterin. 7,8-Dihydroneopterin 3'-triphosphate + 3 H2O <=> 7,8-Dihydroneopterin + 3 Orthophosphate (R04620, EC 3.1.3.1). Catalysed by alkaline phosphatase D: A606_04015.
(7) 7,8-Dihydroneopterin => 6-(Hydroxymethyl)-7,8-dihydropterin. 7,8-Dihydroneopterin <=> Glycolaldehyde + 6-(Hydroxymethyl)-7,8-dihydropterin (R03504, EC 4.1.2.25). Catalysed by 7,8-dihydroneopterin aldolase/epimerase/oxygenase: A606_01960.
(8) 6-(Hydroxymethyl)-7,8-dihydropterin => 6-Hydroxymethyl-7,8-dihydropterin diphosphate. ATP + 6-(Hydroxymethyl)-7,8-dihydropterin <=> AMP + 6-Hydroxymethyl-7,8-dihydropterin diphosphate (R03503, EC 2.7.6.3). Catalysed by 2-amino-4-hydroxy-6-hydroxymethyldihydropteridine diphosphokinase: A606_01965.
(9) From the product of step 7: 6-(Hydroxymethyl)-7,8-dihydropterin => Dihydropteroate. 6-(Hydroxymethyl)-7,8-dihydropterin + 4-Aminobenzoate <=> Dihydropteroate + H2O (R03066, EC 2.5.1.15). Catalysed by dihydropteroate synthase: A606_01955.
(10) From the product of step 8: 6-Hydroxymethyl-7,8-dihydropterin diphosphate => Dihydropteroate. 6-Hydroxymethyl-7,8-dihydropterin diphosphate + 4-Aminobenzoate <=> Diphosphate + Dihydropteroate (R03067, EC 2.5.1.15). Catalysed by dihydropteroate synthase: A606_01955.
(11) Dihydropteroate => Dihydrofolate. ATP + Dihydropteroate + L-Glutamate <=> ADP + Orthophosphate + Dihydrofolate (R02237, EC 6.3.2.12, 6.3.2.17). Catalysed by dihydrofolate synthase / folylpolyglutamate synthase: A606_03560.
(12) Dihydrofolate <=> Tetrahydrofolate. Tetrahydrofolate + NAD+ <=> Dihydrofolate + NADH + H+ (R00936, EC 1.5.1.3). Catalysed by dihydrofolate reductase: A606_02890. Alternatively: Tetrahydrofolate + NADP+ <=> Dihydrofolate + NADPH + H+ (R00939, EC 1.5.1.3). Catalysed by dihydrofolate reductase: A606_02890.

[Molybdenum cofactor biosynthesis, GTP => molybdenum cofactor (module M00880, partly present)]
(1) GTP => (8S)-3',8-Cyclo-7,8-dihydroguanosine 5'-triphosphate. GTP + S-Adenosyl-L-methionine + Reduced acceptor <=> (8S)-3',8-Cyclo-7,8-dihydroguanosine 5'-triphosphate + 5'-Deoxyadenosine + L-Methionine + Acceptor (R09394, EC 4.1.99.22). Catalysed by GTP 3',8-cyclase: moaA (A606_09665).
(2) (8S)-3',8-Cyclo-7,8-dihydroguanosine 5'-triphosphate => Precursor Z. (8S)-3',8-Cyclo-7,8-dihydroguanosine 5'-triphosphate + H2O <=> Precursor Z + Diphosphate (R11372, EC 4.6.1.17). Catalysed by cyclic pyranopterin monophosphate synthase: moaC (A606_09615).
(3) Precursor Z => Molybdopterin. Precursor Z + 2 Thiocarboxy-[sulfur-carrier protein] <=> Molybdopterin + 2 Sulfur-carrier protein (R09395, EC 2.8.1.12). Catalysed by molybdopterin synthase catalytic subunit: A606_09605.
(4) Molybdopterin => Adenylated molybdopterin. Reaction R09726. No gene is listed for this step.
(5) Adenylated molybdopterin => Molybdoenzyme molybdenum cofactor. Adenylated molybdopterin + Molybdate <=> Molybdoenzyme molybdenum cofactor + AMP + H2O (R09735, EC 2.10.1.1). Catalysed by molybdopterin molybdotransferase: A606_09630, A606_09650, A606_08270.

[Further reactions]
- GTP => 2,5-Diamino-6-(5-phospho-D-ribosylamino)pyrimidin-4(3H)-one. GTP + 4 H2O <=> Formate + 2,5-Diamino-6-(5-phospho-D-ribosylamino)pyrimidin-4(3H)-one + 2 Orthophosphate (R00425, EC 3.5.4.25). Catalysed by 3,4-dihydroxy 2-butanone 4-phosphate synthase / GTP cyclohydrolase II: A606_05850.
- 7,8-Dihydroneopterin => 7,8-Dihydroxanthopterin. 7,8-Dihydroneopterin + Oxygen <=> 7,8-Dihydroxanthopterin + Formate + Glycolaldehyde (R11037, EC 1.13.11.81). Catalysed by 7,8-dihydroneopterin aldolase/epimerase/oxygenase: A606_01960.
- 7,8-Dihydroneopterin <=> 7,8-Dihydromonapterin (R11073, EC 5.1.99.8). Catalysed by 7,8-dihydroneopterin aldolase/epimerase/oxygenase: A606_01960.
- Dihydrofolate <=> Folate. Dihydrofolate + NAD+ <=> Folate + NADH + H+ (R02235, EC 1.5.1.3). Catalysed by dihydrofolate reductase: A606_02890.
- Folate => Tetrahydrofolate. Tetrahydrofolate + 2 NAD+ <=> Folate + 2 NADH + 2 H+ (R00937, EC 1.5.1.3). Catalysed by dihydrofolate reductase: A606_02890.
- Tetrahydrofolate <=> THF-L-glutamate. ATP + Tetrahydrofolate + L-Glutamate <=> ADP + Orthophosphate + THF-L-glutamate (R00942, EC 6.3.2.17). Catalysed by dihydrofolate synthase / folylpolyglutamate synthase: A606_03560.
- Folate => Tetrahydrofolate. Tetrahydrofolate + 2 NADP+ <=> Folate + 2 NADPH + 2 H+ (R00940, EC 1.5.1.3). Catalysed by dihydrofolate reductase: A606_02890.
- Dihydrofolate <=> Folate. Dihydrofolate + NADP+ <=> Folate + NADPH + H+ (R02236, EC 1.5.1.3). Catalysed by dihydrofolate reductase: A606_02890.
- 7,8-Dihydrobiopterin => Tetrahydrobiopterin. Tetrahydrobiopterin + NADP+ <=> 7,8-Dihydrobiopterin + NADPH + H+ (R11765, EC 1.5.1.3). Catalysed by dihydrofolate reductase: A606_02890.
- Chorismate => 4-Amino-4-deoxychorismate. Chorismate + L-Glutamine <=> 4-Amino-4-deoxychorismate + L-Glutamate (R01716, EC 2.6.1.85). Catalysed by para-aminobenzoate synthetase component II: A606_00290; para-aminobenzoate synthetase: A606_02670.
- 4-Amino-4-deoxychorismate => 4-Aminobenzoate. 4-Amino-4-deoxychorismate <=> 4-Aminobenzoate + Pyruvate (R05553, EC 4.1.3.38). Catalysed by 4-amino-4-deoxychorismate lyase: A606_02585.
- THF-polyglutamate <=> THF-polyglutamate. ATP + THF-polyglutamate(n) + L-Glutamate <=> ADP + Orthophosphate + THF-polyglutamate(n+1) (R04241, EC 6.3.2.17). Catalysed by dihydrofolate synthase / folylpolyglutamate synthase: A606_03560.

[Modules complete in this genome]
- Tetrahydrofolate biosynthesis, GTP => THF (M00126)
